Heme biosynthesis in Aureibaculum algae 10Alg 115

Genome GCF_006065315.1 (Bacteroidota); 12 of 14 orthologous groups present.

- GlnS, Glutamyl-tRNA synthetase (COG0008; EC 6.1.1.17): FF125_RS17715 (WP_138951029.1, 706 aa), FF125_RS21680 (WP_138952294.1, 517 aa)
- HemA, Glutamyl-tRNA reductase (COG0373; EC 1.2.1.70): FF125_RS16675 (WP_138950851.1, 415 aa)
- HemL, Glutamate-1-semialdehyde aminotransferase (COG0001; EC 5.4.3.8): FF125_RS16655 (WP_138950847.1, 431 aa)
- HemB, Delta-aminolevulinic acid dehydratase (porphobilinogen synthase) (COG0113; EC 4.2.1.24): FF125_RS16665 (WP_138950849.1, 321 aa)
- HemC, Porphobilinogen deaminase (COG0181; EC 2.5.1.61): FF125_RS16670 (WP_138950850.1, 527 aa)
- HemD, Uroporphyrinogen-III synthase (COG1587; EC 4.2.1.75): FF125_RS16670 (WP_138950850.1, 527 aa), FF125_RS21620 (WP_138952272.1, 247 aa)
- HemE, Uroporphyrinogen-III decarboxylase (COG0407; EC 4.1.1.37): FF125_RS16650 (WP_138950846.1, 343 aa)
- HemF, Coproporphyrinogen III oxidase, oxygen-dependent (COG0408; EC 1.3.3.3): FF125_RS16630 (WP_138950842.1, 300 aa)
- HemN, Coproporphyrinogen III oxidase, SAM-dependent (COG0635; EC 1.3.98.3): FF125_RS13445 (WP_138950251.1, 455 aa), FF125_RS18800 (WP_138951373.1, 375 aa)
- HemJ, Protoporphyrinogen oxidase HemJ (COG1981; EC 1.3.99.-): FF125_RS16705 (WP_138950856.1, 183 aa)
- HemH, Protoheme ferro-lyase (ferrochelatase) (COG0276; EC 4.99.1.1): FF125_RS16695 (WP_138950854.1, 343 aa)
- CysG2, Siroheme synthase (precorrin-2 oxidase/ferrochelatase domain) (COG1648; EC 1.3.1.76): FF125_RS19150 (WP_138951491.1, 194 aa), FF125_RS19750 (WP_138951671.1, 195 aa)
Not found in this genome: FldA (COG0716), HemY (COG1232)
